Fructose and mannose metabolism - Pseudomonas asturiensis
KEGG pathway past00051
Organism: Pseudomonas asturiensis (Prokaryotes > Bacteria > other Gammaproteobacteria > Pseudomonas)
Projected from a reference pathway through KEGG orthologs, so not all of it need apply to this organism.
Class: Metabolism > Carbohydrate metabolism

GDP-Man biosynthesis, Fru-6P => GDP-Man (module M01000, complete in this genome):
1. D-Fructose 6-phosphate <=> D-Mannose 6-phosphate. D-Mannose 6-phosphate <=> D-Fructose 6-phosphate (R00772, EC 5.3.1.8). Catalysed by mannose-1-phosphate guanylyltransferase / mannose-6-phosphate isomerase: N015_05930, N015_10545.
2. D-Mannose 6-phosphate <=> D-Mannose 1-phosphate (R01818, EC 5.4.2.8). Catalysed by phosphomannomutase / phosphoglucomutase: N015_00145.
3. D-Mannose 1-phosphate => GDP-mannose. GTP + D-Mannose 1-phosphate <=> Diphosphate + GDP-mannose (R00885, EC 2.7.7.13). Catalysed by mannose-1-phosphate guanylyltransferase: N015_26390; mannose-1-phosphate guanylyltransferase / mannose-6-phosphate isomerase: N015_05930, N015_10545.

GDP-D-Rha biosynthesis, GDP-Man => GDP-D-Rha (module M01018, complete in this genome):
1. GDP-mannose => GDP-4-dehydro-6-deoxy-D-mannose. GDP-mannose <=> GDP-4-dehydro-6-deoxy-D-mannose + H2O (R00888, EC 4.2.1.47). Catalysed by GDPmannose 4,6-dehydratase: gmd (N015_26100).
2. GDP-4-dehydro-6-deoxy-D-mannose <=> GDP-6-deoxy-D-mannose. GDP-6-deoxy-D-mannose + NAD+ <=> GDP-4-dehydro-6-deoxy-D-mannose + NADH + H+ (R03397, EC 1.1.1.281). Catalysed by GDP-4-dehydro-6-deoxy-D-mannose reductase: N015_26065. Alternatively: GDP-6-deoxy-D-mannose + NADP+ <=> GDP-4-dehydro-6-deoxy-D-mannose + NADPH + H+ (R03399, EC 1.1.1.281). Catalysed by GDP-4-dehydro-6-deoxy-D-mannose reductase: N015_26065.

Further reactions:
  D-Fructose => D-Fructose 6-phosphate. ATP + D-Fructose <=> ADP + D-Fructose 6-phosphate (R00760, EC 2.7.1.4). Catalysed by fructokinase: N015_14755.
  D-Fructose 1,6-bisphosphate => D-Fructose 6-phosphate. D-Fructose 1,6-bisphosphate + H2O <=> D-Fructose 6-phosphate + Orthophosphate (R00762, EC 3.1.3.11). Catalysed by fructose-1,6-bisphosphatase I: N015_02480.
  D-Fructose 1,6-bisphosphate <=> D-Glyceraldehyde 3-phosphate. D-Fructose 1,6-bisphosphate <=> Glycerone phosphate + D-Glyceraldehyde 3-phosphate (R01068, EC 4.1.2.13). Catalysed by fructose-bisphosphate aldolase, class II: fba (N015_24580).
  D-Glyceraldehyde 3-phosphate <=> Glycerone phosphate (R01015, EC 5.3.1.1). Catalysed by triosephosphate isomerase (TIM): N015_04940.
  D-Fructose 1-phosphate <=> Glycerone phosphate + D-Glyceraldehyde (R02568, EC 4.1.2.13). Catalysed by fructose-bisphosphate aldolase, class II: fba.
  D-Fructose 1-phosphate => D-Fructose 1,6-bisphosphate. ATP + D-Fructose 1-phosphate <=> ADP + D-Fructose 1,6-bisphosphate (R13203, EC 2.7.1.56). Catalysed by 1-phosphofructokinase: pfkB (N015_22180).
  D-Fructose => D-Fructose 1-phosphate. Protein N(pi)-phospho-L-histidine + D-Fructose <=> Protein histidine + D-Fructose 1-phosphate (R03232, EC 2.7.1.202). Catalysed by fructose PTS system EIIBC or EIIC component: N015_22175.
  GDP-mannose => GDP-D-mannuronate. GDP-mannose + H2O + 2 NAD+ <=> GDP-D-mannuronate + 2 NADH + 2 H+ (R00880, EC 1.1.1.132). Catalysed by GDP-mannose 6-dehydrogenase: N015_05985.
  GDP-D-mannuronate => (beta-D-Mannuronate)n. GDP-D-mannuronate + (beta-D-Mannuronate)n <=> (beta-D-Mannuronate)n + GDP (R08692, EC 2.4.1.33). Catalysed by mannuronan synthase: N015_05980; mannuronan synthase: N015_05975.
  (beta-D-Mannuronate)n <=> (Alginate)n (R08693, EC 5.1.3.37). Catalysed by mannuronan 5-epimerase: N015_05960.
  (Alginate)n <=> Oligouronide with 4-deoxy-alpha-L-erythro-hex-4-enopyranuronosyl group (R03706, EC 4.2.2.3). Catalysed by poly(beta-D-mannuronate) lyase: N015_05950.
  alpha-D-Glucose <=> D-Fructose (R00878, EC 5.3.1.5). Catalysed by xylose isomerase: xylA (N015_07905).
  D-Allose 6-phosphate <=> D-Allulose 6-phosphate (R09030, EC 5.3.1.6). Catalysed by ribose 5-phosphate isomerase B: rpiB (N015_14155).
  Mannitol <=> D-Fructose. Mannitol + NAD+ <=> D-Fructose + NADH + H+ (R00868, EC 1.1.1.67). Catalysed by mannitol 2-dehydrogenase: N015_14745.

Modules complete in this genome:
  GDP-Man biosynthesis, Fru-6P => GDP-Man (M01000)
  GDP-D-Rha biosynthesis, GDP-Man => GDP-D-Rha (M01018)
